Organism: Rippkaea orientalis PCC 8801. Proteins placed by automatic annotation (unreviewed entries).

Member: phosphatidylglycerol--prolipoprotein diacylglyceryl transferase (EC 2.5.1.145). Genes: lgt (PCC8801_1165, B7K297)
  L-cysteinyl-[prolipoprotein] + a 1,2-diacyl-sn-glycero-3-phospho-(1'-sn-glycerol) = an S-1,2-diacyl-sn-glyceryl-L-cysteinyl-[prolipoprotein] + sn-glycerol 1-phosphate + H(+) [RHEA:56712]

Pathway: lipoprotein biosynthesis (diacylglyceryl transfer) (protein modification) in Rippkaea orientalis PCC 8801.
